Pathway: Glycine, serine and threonine metabolism - Thermoproteus uzoniensis
KEGG pathway tuz00260
Organism: Thermoproteus uzoniensis (Prokaryotes > Archaea > Thermoproteota > Thermoproteus)
The steps and any description are KEGG's general ones. This genome's genes are matched to them by orthology.
Class: Metabolism > Amino acid metabolism

Serine is derived from 3-phospho-D-glycerate, an intermediate of glycolysis, and glycine is derived from serine. Threonine is an essential amino acid, which animals cannot synthesize. In bacteria and plants, threonine is derived from aspartate.

## Threonine biosynthesis, aspartate => homoserine => threonine (module M00018, complete in this genome)
1. L-Aspartate => 4-Phospho-L-aspartate. ATP + L-Aspartate <=> ADP + 4-Phospho-L-aspartate (R00480, EC 2.7.2.4). Catalysed by aspartate kinase: TUZN_1465.
2. 4-Phospho-L-aspartate => L-Aspartate 4-semialdehyde. L-Aspartate 4-semialdehyde + Orthophosphate + NADP+ <=> 4-Phospho-L-aspartate + NADPH + H+ (R02291, EC 1.2.1.11). Catalysed by aspartate-semialdehyde dehydrogenase: TUZN_1466.
3. L-Aspartate 4-semialdehyde <=> L-Homoserine. L-Homoserine + NAD+ <=> L-Aspartate 4-semialdehyde + NADH + H+ (R01773, EC 1.1.1.3). Catalysed by homoserine dehydrogenase: TUZN_1468. Alternatively: L-Homoserine + NADP+ <=> L-Aspartate 4-semialdehyde + NADPH + H+ (R01775, EC 1.1.1.3). Catalysed by homoserine dehydrogenase: TUZN_1468.
4. L-Homoserine => O-Phospho-L-homoserine. ATP + L-Homoserine <=> ADP + O-Phospho-L-homoserine (R01771, EC 2.7.1.39). Catalysed by homoserine kinase: TUZN_0792.
5. O-Phospho-L-homoserine => L-Threonine. O-Phospho-L-homoserine + H2O <=> L-Threonine + Orthophosphate (R01466, EC 4.2.3.1). Catalysed by threonine synthase: TUZN_1464, TUZN_0825, TUZN_1322.

## Serine biosynthesis, glycerate-3P => serine (module M00020, partly present)
1. 3-Phospho-D-glycerate <=> 3-Phosphonooxypyruvate. 3-Phospho-D-glycerate + NAD+ <=> 3-Phosphonooxypyruvate + NADH + H+ (R01513, EC 1.1.1.95). Catalysed by D-3-phosphoglycerate dehydrogenase / 2-oxoglutarate reductase: TUZN_1375.
2. 3-Phosphonooxypyruvate <=> O-Phospho-L-serine. Reaction R04173. No gene is listed for this step.
3. O-Phospho-L-serine => L-Serine. O-Phospho-L-serine + H2O <=> L-Serine + Orthophosphate (R00582, EC 3.1.3.3). Catalysed by phosphoserine phosphatase: TUZN_0321.

## Further reactions
- Glycine <=> L-Serine. 5,10-Methylenetetrahydrofolate + Glycine + H2O <=> Tetrahydrofolate + L-Serine (R00945, EC 2.1.2.1). Catalysed by glycine hydroxymethyltransferase: TUZN_1591.
- L-Serine => Pyruvate. L-Serine <=> Pyruvate + Ammonia (R00220, EC 4.3.1.19). Catalysed by threonine dehydratase: TUZN_0538.
- Dihydrolipoylprotein => Lipoylprotein. Dihydrolipoylprotein + NAD+ <=> Lipoylprotein + NADH + H+ (R03815, EC 1.8.1.4). Catalysed by dihydrolipoyl dehydrogenase: TUZN_0270, TUZN_1030.
- L-Threonine => 2-Oxobutanoate. L-Threonine <=> 2-Oxobutanoate + Ammonia (R00996, EC 4.3.1.19). Catalysed by threonine dehydratase: TUZN_0538.
- L-Serine => L-Tryptophan. L-Serine + Indoleglycerol phosphate <=> L-Tryptophan + D-Glyceraldehyde 3-phosphate + H2O (R02722, EC 4.2.1.20). Catalysed by tryptophan synthase alpha chain: TUZN_2096; tryptophan synthase beta chain: TUZN_1127, TUZN_2098.
- D-Glycerate => 2-Phospho-D-glycerate. D-Glycerate + ATP <=> 2-Phospho-D-glycerate + ADP (R08572, EC 2.7.1.165). Catalysed by glycerate 2-kinase: TUZN_0409.
- 2-Phospho-D-glycerate <=> 3-Phospho-D-glycerate (R01518, EC 5.4.2.12). Catalysed by 2,3-bisphosphoglycerate-independent phosphoglycerate mutase: TUZN_1419.

## Modules complete in this genome
- Threonine biosynthesis, aspartate => homoserine => threonine (M00018)
